Organism: Amycolatopsis thailandensis. Proteins placed by automatic annotation (unreviewed entries).

Sub-pathway: D-ribose 5-phosphate from beta-D-ribopyranose
Step 2 of 2: ribokinase (EC 2.7.1.15). Genes: rbsK (CFP71_19235, A0A229S749), rbsK (CFP71_18540, A0A229S8F1)
  D-ribose + ATP = D-ribose 5-phosphate + ADP + H(+) [RHEA:13697]

Pathway: D-ribose degradation (carbohydrate metabolism) in Amycolatopsis thailandensis.
